# OB03G45870 targets

Organism: Oryza brachyantha
Source: PlantRegMap
Method: promoter scan with the factor's binding motif, no further support

Genes with the motif in their promoter (129):
EPlOBRG00000000774, EPlOBRG00000000784, EPlOBRG00000000958, EPlOBRG00000001049, EPlOBRG00000001974, EPlOBRG00000002049, EPlOBRG00000002050, EPlOBRG00000002054, OB0037G10170, OB0044G10150, OB0077G10040, OB0151G10010, OB01G19000, OB01G21150, OB01G21650, OB01G23760, OB01G23770, OB01G24160, OB01G26720, OB01G28390, OB01G33130, OB01G33630, OB01G37020, OB01G39940, OB01G40340,
OB01G42580, OB01G44070, OB01G44340, OB01G53820, OB0269G10010, OB02G10210, OB02G12280, OB02G13600, OB02G15300, OB02G16250, OB02G17500, OB02G20580, OB02G26570, OB02G26740, OB02G29760, OB02G31140, OB02G32400, OB02G32410, OB02G37590, OB02G38280, OB02G39710, OB02G44770, OB02G44790, OB03G10910, OB03G13960,
OB03G22020, OB03G24910, OB03G27450, OB03G30650, OB03G36910, OB03G46890, OB03G47180, OB04G10700, OB04G14200, OB04G16280, OB04G17120, OB04G21170, OB04G25260, OB04G25770, OB04G27200, OB04G28670, OB04G29210, OB04G30010, OB04G34730, OB05G10940, OB05G11260, OB05G13950, OB05G15250, OB05G16380, OB05G20200,
OB05G23760, OB05G26980, OB05G27400, OB05G30850, OB05G30860, OB05G34060, OB06G22370, OB06G22380, OB06G22500, OB06G24490, OB06G26870, OB06G29160, OB06G33840, OB06G34120, OB07G11380, OB07G19520, OB07G22400, OB07G22410, OB07G23100, OB07G27460, OB07G27480, OB07G31890, OB08G10060, OB08G10670, OB08G15780,
OB08G18020, OB08G18530, OB08G27240, OB09G15310, OB09G15770, OB09G19630, OB09G19640, OB09G24710, OB10G14040, OB10G21270, OB10G24290, OB10G24300, OB11G10700, OB11G11590, OB11G12860, OB11G17510, OB11G19370, OB11G23590, OB11G23600, OB11G25060, OB11G26730, OB11G26980, OB11G27950, OB12G10940, OB12G12570,
OB12G22230, OB12G23330, OB12G23820, OB12G27060
